Organism: Paenibacillus taihuensis. Proteins placed by automatic annotation (unreviewed entries).

Sub-pathway: CoA from (R)-pantothenate
Step 1 of 5: pantothenate kinase (EC 2.7.1.33). Genes: coaX (A8990_16117, A0A3D9Q1V3)
  (R)-pantothenate + ATP = (R)-4'-phosphopantothenate + ADP + H(+) [RHEA:16373]
Step 3 of 5: phosphopantothenoylcysteine decarboxylase (EC 4.1.1.36); phosphopantothenate--cysteine ligase (CTP) (EC 6.3.2.5). Genes: coaBC (A8990_108128, A0A3D9S716)
  N-[(R)-4-phosphopantothenoyl]-L-cysteine + H(+) = (R)-4'-phosphopantetheine + CO2 [RHEA:16793]
  (R)-4'-phosphopantothenate + L-cysteine + CTP = N-[(R)-4-phosphopantothenoyl]-L-cysteine + CMP + diphosphate + H(+) [RHEA:19397]
Step 4 of 5: pantetheine-phosphate adenylyltransferase (EC 2.7.7.3). Genes: coaD (A8990_101163, A0A3D9SEQ8)
  (R)-4'-phosphopantetheine + ATP + H(+) = 3'-dephospho-CoA + diphosphate [RHEA:19801]
Step 5 of 5: dephospho-CoA kinase (EC 2.7.1.24). Genes: coaE (A8990_1236, A0A3D9RIF6)
  3'-dephospho-CoA + ATP = ADP + CoA + H(+) [RHEA:18245]

Pathway: coenzyme A biosynthesis (cofactor biosynthesis) in Paenibacillus taihuensis.
